ADP-L-glycero-beta-D-manno-heptose biosynthesis in Pseudazoarcus pumilus

Class: Nucleotide-sugar biosynthesis. Proteins placed by automatic annotation (unreviewed entries).

Sub-pathway: ADP-L-glycero-beta-D-manno-heptose from D-glycero-beta-D-manno-heptose 7-phosphate
Step 4 of 4: ADP-glyceromanno-heptose 6-epimerase (EC 5.1.3.20). Genes: hldD (C0099_12520, A0A2I6S8U2)
  ADP-D-glycero-beta-D-manno-heptose = ADP-L-glycero-beta-D-manno-heptose [RHEA:17577]
